L-proline degradation into L-glutamate in Sphingomonas aerolata

Class: Amino-acid degradation. Proteins placed by automatic annotation (unreviewed entries).

Sub-pathway: L-glutamate from L-proline
Step 2 of 2: L-glutamate gamma-semialdehyde dehydrogenase (EC 1.2.1.88); proline dehydrogenase (EC 1.5.5.2). Genes: C8J24_2816 (A0A2T4YMH8)
  L-glutamate 5-semialdehyde + NAD(+) + H2O = L-glutamate + NADH + 2 H(+) [RHEA:30235]
  L-proline + a quinone = (S)-1-pyrroline-5-carboxylate + a quinol + H(+) [RHEA:23784]
